Organism: Homo sapiens
Modification: phosphorylation
Evidence: text mining, prediction, high-throughput screens or automatic expansion of pathway diagrams; not curated as such by hand; the effect may be indirect

Proteins and sites reported downstream:
LIPE: Ser552 [Sparser; PMID 29688805]; Ser950 [Sparser; PMID 29688805]

Upstream protein: MED12
Protein name: Mediator of RNA polymerase II transcription subunit 12